Organism: Glarea lozoyensis 74030. Proteins placed by automatic annotation (unreviewed entries).

Member. Genes: M7I_0483 (H0EDM8)
  ATP + H2O = ADP + phosphate + H(+) [RHEA:13065]
Other members. Genes: MEF1 (M7I_4540, H0EPG1)

Pathway: polypeptide chain elongation (protein biosynthesis) in Glarea lozoyensis 74030.
